Organism: Mus musculus

Inferred computationally, by protein orthology, from the curated human pathway; names of forms and residue numbers follow that pathway's proteins.

Steps in order:

Reaction 1: Dimerization of p-IRF7
Inputs: 2 phospho-Irf7
Outputs: p-2S-IRF7:p-2S-IRF7
Takes place in: cytosol
Where:
  phospho-Irf7: with O-phospho-L-serine at 477, O-phospho-L-serine at 479
  p-2S-IRF7:p-2S-IRF7 = complex of 2 phospho-Irf7
References, PMID: 20043992, 11073981
Leads to: step 2
Leads on, in another pathway, to: p-IRF7:p-IRF7 translocates to the nucleus

Reaction 2: Translocation of p-IRF7:p-IRF7 to nucleus
Inputs: p-2S-IRF7:p-2S-IRF7 [cytosol]
Outputs: 2xp-S477,S479-IRF7 [nucleoplasm]
Where:
  2xp-S477,S479-IRF7 = complex of 2 phospho-Irf7
References, PMID: 20043992, 11073981
Leads on, in another pathway, to: p-IRF7 dimer interacts with coactivator CBP/p300

Participating genes (1): Irf7

Name of the pathway: TRAF6 mediated IRF7 activation in TLR7/8 or 9 signaling
Reactome R-MMU-975110

Parent pathway: MyD88 dependent cascade initiated on endosome

References, PMID: 11070172, 15767370, 16497588, 15153500, 15361868, 16214811